Sulfur metabolism in Diceros bicornis minor

Class: Energy metabolism. Proteins placed by automatic annotation (unreviewed entries).

Member: sulfite oxidase (EC 1.8.3.1). Genes: HPG69_015000 (A0A7J7FK00)
  sulfite + O2 + H2O = sulfate + H2O2 [RHEA:24600]
